A KEGG organism pathway
Organism: Prionailurus bengalensis (leopard cat) (Eukaryotes > Animals > Mammals > Carnivora)
Derived from the reference map by orthology, which does not show that the pathway is active here.

[Interactions and regulation (reference wiring, genes placed by orthology)]
- Estradiol-17beta binds ESR1/ESR2.
- Estradiol-17beta activates GPER1.
- GPER1 activates 122467218 [GNAS]/122467219 [GNAS].
- 122467218 [GNAS]/122467219 [GNAS] activates SRC and ADCY1 group (ADCY1, ADCY2, ADCY3, ADCY4, ADCY5, ADCY6, ADCY7, ADCY8, ADCY9).
- SRC activates MMP2/MMP9.
- MMP2/MMP9 activates HBEGF.
- HBEGF activates HBEGF.
- HBEGF activates EGFR.
- EGFR activates SHC1 group (SHC1, SHC2, SHC3, SHC4) and PIK3CD group (PIK3CD, PIK3CA, PIK3CB, PIK3R3, PIK3R2, PIK3R1).
- SHC1 group activates GRB2.
- GRB2 activates SOS2/SOS1.
- SOS2/SOS1 activates HRAS/KRAS/NRAS.
- HRAS/KRAS/NRAS activates RAF1.
- RAF1 activates MAP2K1/MAP2K2.
- MAP2K1/MAP2K2 activates MAPK1/MAPK3.
- MAPK1/MAPK3 activates ESR1/ESR2 and CREB1 group (CREB1, ATF2, ATF4, CREB3, CREB3L4, CREB3L1, CREB3L3, CREB3L2, CREB5, ATF6B) by phosphorylation.
- ESR1/ESR2 binds FOS/JUN/SP1.
- PIK3CD group indirectly activates AKT1/AKT3/AKT2.
- ADCY1 group activates 3',5'-Cyclic AMP.
- 3',5'-Cyclic AMP activates PRKACB/PRKACA.
- PRKACB/PRKACA inhibits RAF1.
- The complex of NCOA1/NCOA2/NCOA3 + ESR1/ESR2 induces expression of BCL2, EBAG9, KRT18 group (KRT18, KRT39, KRT34, KRT17, 122485570 [KRT1], 122485574 [KRT1]), CTSD, TFF1, PGR and GREB1.
- The complex of NCOA1/NCOA2/NCOA3 + ESR1/ESR2 induces expression of TFF1, PGR, TGFA and RARA.
- POMC activates OPRM1.
- OPRM1 activates GNAI3 group (GNAI3, GNAI2, GNAI1, GNAO1).
- GNAI3 group activates KCNJ3 group (KCNJ3, KCNJ6, KCNJ9, KCNJ5).
- 4-Aminobutanoate activates GABBR2/GABBR1.
- GABBR2/GABBR1 activates GNAI3 group.
- GRM1 activates 122474691 [GNAQ].
- 122474691 [GNAQ] activates PLCB2 group (PLCB2, PLCB3, PLCB1, PLCB4).
- PLCB2 group activates Diacylglycerol and D-myo-Inositol 1,4,5-trisphosphate.
- D-myo-Inositol 1,4,5-trisphosphate activates ITPR1/ITPR2/ITPR3.
- Diacylglycerol activates PRKCD.
- PRKCD activates ADCY1 group.
- PRKACB/PRKACA inhibits KCNJ3 group.
- PRKACB/PRKACA activates CREB1 group by phosphorylation.
- Calcium cation activates CALML4 group (CALML4, CALM1, CALML6, CALM3, CALM2, 122472197 [CALM], 122472667 [CALM]).
- CALML4 group activates NOS3.
- NOS3 activates Nitric oxide.
- Nitric oxide activates CREB1 group.
- Estradiol-17beta activates ESR1/ESR2.
- ESR1/ESR2 activates SRC.
- SRC activates PIK3CD group and HRAS/KRAS/NRAS.
- AKT1/AKT3/AKT2 activates NOS3.

[Genes]
- PIK3CD (122482064): phosphatidylinositol 4,5-bisphosphate 3-kinase catalytic subunit delta isoform isoform X1 [K00922; EC 2.7.1.153]
- PIK3CA (122491710): phosphatidylinositol 4,5-bisphosphate 3-kinase catalytic subunit alpha isoform [K00922; EC 2.7.1.153]
- PIK3CB (122491934): LOW QUALITY PROTEIN: phosphatidylinositol 4,5-bisphosphate 3-kinase catalytic subunit beta isoform [K00922; EC 2.7.1.153]
- CTSD (122484136): cathepsin D [K01379; EC 3.4.23.5]
- MMP2 (122494216): 72 kDa type IV collagenase [K01398; EC 3.4.24.24]
- MMP9 (122467326): matrix metalloproteinase-9 [K01403; EC 3.4.24.35]
- BCL2 (122470833): apoptosis regulator Bcl-2 [K02161]
- CALML4 (122467625): LOW QUALITY PROTEIN: calmodulin-like protein 4 [K02183]
- CALM1 (122469437): calmodulin-1 [K02183]
- 122472197: calmodulin-like protein 3 [K02183]
- 122472667: calmodulin-like [K02183]
- CALML6 (122479809): calmodulin-like protein 6 [K02183]
- CALM3 (122494943): calmodulin-3 isoform X1 [K02183]
- CALM2 (122496816): calmodulin-2 [K02183]
- PIK3R3 (122480440): phosphatidylinositol 3-kinase regulatory subunit gamma [K02649]
- PIK3R2 (122487093): phosphatidylinositol 3-kinase regulatory subunit beta [K02649]
- PIK3R1 (122489641): phosphatidylinositol 3-kinase regulatory subunit alpha isoform X1 [K02649]
- HRAS (122484176): GTPase HRas isoform X1 [K02833]
- SOS2 (122469065): son of sevenless homolog 2 isoform X1 [K03099]
- SOS1 (122497238): son of sevenless homolog 1 isoform X1 [K03099]
- 122476339: LOW QUALITY PROTEIN: heat shock cognate 71 kDa protein-like [K03283]
- 122478299: heat shock 70 kDa protein 1 [K03283]
- 122478300: heat shock 70 kDa protein 1-like [K03283]
- HSPA8 (122483090): heat shock cognate 71 kDa protein isoform X1 [K03283]
- HSP90AA1 (122469558): heat shock protein HSP 90-alpha [K04079]
- HSP90AB1 (122489573): heat shock protein HSP 90-beta [K04079]
- OPRM1 (122490555): mu-type opioid receptor [K04215]
- GPER1 (122471201): G-protein coupled estrogen receptor 1 [K04246]
- PRKACB (122480698): cAMP-dependent protein kinase catalytic subunit beta isoform X1 [K04345; EC 2.7.11.11]
- PRKACA (122486980): cAMP-dependent protein kinase catalytic subunit alpha isoform X1 [K04345; EC 2.7.11.11]
- EGFR (122487677): LOW QUALITY PROTEIN: epidermal growth factor receptor [K04361; EC 2.7.10.1]
- GRB2 (122485897): growth factor receptor-bound protein 2 [K04364]
- RAF1 (122487521): LOW QUALITY PROTEIN: RAF proto-oncogene serine/threonine-protein kinase [K04366; EC 2.7.11.1]
- MAP2K1 (122468485): dual specificity mitogen-activated protein kinase kinase 1 isoform X1 [K04368; EC 2.7.12.2]
- MAP2K2 (122486708): dual specificity mitogen-activated protein kinase kinase 2 isoform X1 [K04369; EC 2.7.12.2]
- MAPK1 (122470517): mitogen-activated protein kinase 1 [K04371; EC 2.7.11.24]
- MAPK3 (122471493): mitogen-activated protein kinase 3 isoform X1 [K04371; EC 2.7.11.24]
- ATF4 (122472782): cyclic AMP-dependent transcription factor ATF-4 [K04374]
- FOS (122469346): proto-oncogene c-Fos [K04379]
- JUN (122480569): transcription factor AP-1 [K04448]
- ATF2 (122481480): cyclic AMP-dependent transcription factor ATF-2 isoform X1 [K04450]
- AKT1 (122469592): RAC-alpha serine/threonine-protein kinase isoform X1 [K04456; EC 2.7.11.1]
- AKT3 (122476061): RAC-gamma serine/threonine-protein kinase isoform X1 [K04456; EC 2.7.11.1]
- AKT2 (122494042): RAC-beta serine/threonine-protein kinase isoform X1 [K04456; EC 2.7.11.1]
- GNAO1 (122494226): guanine nucleotide-binding protein G(o) subunit alpha isoform X1 [K04534]
- GRM1 (122490065): metabotropic glutamate receptor 1 isoform X1 [K04603]
- GABBR2 (122475131): gamma-aminobutyric acid type B receptor [K04615]
- GABBR1 (122489061): gamma-aminobutyric acid type B receptor [K04615]
- GNAI3 (122480896): guanine nucleotide-binding protein G(i) subunit alpha-3 [K04630]
- GNAI2 (122487249): guanine nucleotide-binding protein G(i) subunit alpha-2 [K04630]
- GNAI1 (122487816): guanine nucleotide-binding protein G(i) subunit alpha-1 [K04630]
- 122467218: guanine nucleotide-binding protein G(s) subunit alpha isoform X1 [K04632]
- 122467219: neuroendocrine secretory protein 55 [K04632]
- 122474691: guanine nucleotide-binding protein G(q) subunit alpha isoform X1 [K04634]
- SP1 (122473480): transcription factor Sp1 [K04684]
- ITPR1 (122487457): inositol 1,4,5-trisphosphate receptor type 1 isoform X1 [K04958]
- ITPR2 (122472170): inositol 1,4,5-triphosphate receptor type 2 [K04959]
- ITPR3 (122489417): inositol 1,4,5-trisphosphate receptor type 3 isoform X1 [K04960]
- KCNJ3 (122481347): potassium inwardly-rectifying channel subfamily J member 3 [K04997]
- KCNJ5 (122483144): potassium inwardly-rectifying channel subfamily J member 5 [K04999]
- KCNJ6 (122491171): potassium inwardly-rectifying channel subfamily J member 6 [K05000]
- KCNJ9 (122476533): potassium inwardly-rectifying channel subfamily J member 9 [K05002]
- POMC (122467116): proopiomelanocortin [K05228]
- SRC (122496297): proto-oncogene tyrosine-protein kinase Src isoform X1 [K05704; EC 2.7.10.2]
- PLCB2 (122468783): 1-phosphatidylinositol 4,5-bisphosphate phosphodiesterase beta-2 isoform X1 [K05858; EC 3.1.4.11]
- PLCB3 (122483945): 1-phosphatidylinositol 4,5-bisphosphate phosphodiesterase beta-3 isoform X1 [K05858; EC 3.1.4.11]
- PLCB1 (122496559): 1-phosphatidylinositol 4,5-bisphosphate phosphodiesterase beta-1 isoform X1 [K05858; EC 3.1.4.11]
- PLCB4 (122496563): 1-phosphatidylinositol 4,5-bisphosphate phosphodiesterase beta-4 isoform X1 [K05858; EC 3.1.4.11]
- CREB1 (122481695): cyclic AMP-responsive element-binding protein 1 isoform X1 [K05870]
- PRKCD (122487327): protein kinase C delta type [K06068; EC 2.7.11.13]
- SHC1 (122476583): SHC-transforming protein 1 isoform X1 [K06279]
- KRT18 (122473459): keratin, type I cytoskeletal 18 isoform X1 [K07604]
- KRT39 (122485535): keratin, type I cytoskeletal 39 [K07604]
- KRT34 (122485569): keratin, type I cuticular Ha4 isoform X1 [K07604]
- 122485570: keratin, type I cuticular Ha8-like [K07604]
- 122485574: keratin, type I cytoskeletal 42 isoform X1 [K07604]
- KRT17 (122485577): keratin, type I cytoskeletal 17 [K07604]
- KRAS (122473961): GTPase KRas [K07827]
- NRAS (122480981): GTPase NRas [K07828]
- ADCY1 (122487650): adenylate cyclase type 1 isoform X1 [K08041; EC 4.6.1.1]
- ADCY2 (122495529): adenylate cyclase type 2 isoform X1 [K08042; EC 4.6.1.1]
- ADCY3 (122497386): adenylate cyclase type 3 isoform X1 [K08043; EC 4.6.1.1]
- ADCY4 (122468944): adenylate cyclase type 4 isoform X1 [K08044; EC 4.6.1.1]
- ADCY5 (122491521): adenylate cyclase type 5 [K08045; EC 4.6.1.1]
- ADCY6 (122472335): adenylate cyclase type 6 isoform X1 [K08046; EC 4.6.1.1]
- ADCY7 (122494184): adenylate cyclase type 7 isoform X1 [K08047; EC 4.6.1.1]
- ADCY8 (122495819): adenylate cyclase type 8 isoform X1 [K08048; EC 4.6.1.1]
- ADCY9 (122471737): adenylate cyclase type 9 [K08049; EC 4.6.1.1]
- HBEGF (122481122): proheparin-binding EGF-like growth factor [K08523]
- RARA (122485502): retinoic acid receptor alpha isoform X1 [K08527]
- ESR1 (122490107): estrogen receptor [K08550]
- ESR2 (122469204): estrogen receptor beta [K08551]
- PGR (122483175): progesterone receptor [K08556]
- TGFA (122496971): protransforming growth factor alpha isoform X1 [K08774]
- CREB5 (122488047): cyclic AMP-responsive element-binding protein 5 isoform X1 [K09047]
- CREB3 (122474966): cyclic AMP-responsive element-binding protein 3 [K09048]
- CREB3L4 (122476151): cyclic AMP-responsive element-binding protein 3-like protein 4 isoform X1 [K09048]
- CREB3L1 (122483751): cyclic AMP-responsive element-binding protein 3-like protein 1 [K09048]
- CREB3L3 (122486712): cyclic AMP-responsive element-binding protein 3-like protein 3 isoform X1 [K09048]
- CREB3L2 (122488369): cyclic AMP-responsive element-binding protein 3-like protein 2 isoform X1 [K09048]
- ATF6B (122478274): cyclic AMP-dependent transcription factor ATF-6 beta isoform X1 [K09049]
- NCOA1 (122497390): nuclear receptor coactivator 1 isoform X1 [K09101; EC 2.3.1.48]
- HSP90B1 (122472616): endoplasmin [K09487]
- FKBP4 (122473924): peptidyl-prolyl cis-trans isomerase FKBP4 [K09571; EC 5.2.1.8]
- FKBP5 (122490334): peptidyl-prolyl cis-trans isomerase FKBP5 [K09571; EC 5.2.1.8]
- NCOA2 (122495474): nuclear receptor coactivator 2 [K11255]
- NCOA3 (122467298): nuclear receptor coactivator 3 isoform X1 [K11256; EC 2.3.1.48]
- NOS3 (122488527): nitric oxide synthase, endothelial [K13242; EC 1.14.13.39]
- SHC2 (122486600): SHC-transforming protein 2 [K17447]
- SHC3 (122475305): SHC-transforming protein 3 [K17448]
- SHC4 (122468671): SHC-transforming protein 4 [K17449]
- EBAG9 (122495726): estrogen receptor-binding fragment-associated gene 9 protein [K22455]
- TFF1 (122492277): trefoil factor 1 [K22456]
- GREB1 (122497460): growth regulating estrogen receptor binding 1 [K27477]

This pathway is Estrogen signaling pathway - Prionailurus bengalensis (leopard cat).
KEGG pathway pbg04915
Class: Organismal Systems > Endocrine system

Estrogens are steroid hormones that regulate a plethora of physiological processes in mammals, including reproduction, cardiovascular protection, bone integrity, cellular homeostasis, and behavior. Estrogen mediates its cellular actions through two signaling pathways classified as "nuclear-initiated steroid signaling" and "membrane-initiated steroid signaling". In the "nuclear" pathway, estrogen binds either ERalpha or ERbeta, which in turn translocates to the nucleus, binds DNA at ERE elements and activates the expression of ERE-dependent genes. In "membrane" pathway, Estrogen can exert its actions through a subpopulation of ER at the plasma membrane (mER) or novel G-protein coupled E2 receptors (GPER). Upon activation of these receptors various signaling pathways (i.e. Ca2+, cAMP, protein kinase cascades) are rapidly activated and ultimately influence downstream transcription factors.
